N-acetylneuraminate degradation in Photobacterium jeanii

Class: Amino-sugar metabolism. Proteins placed by automatic annotation (unreviewed entries).

Sub-pathway: D-fructose 6-phosphate from N-acetylneuraminate
Step 5 of 5: glucosamine-6-phosphate deaminase (EC 3.5.99.6). Genes: nagB (A3K86_06400, A0A178KP43)
  alpha-D-glucosamine 6-phosphate + H2O = beta-D-fructose 6-phosphate + NH4(+) [RHEA:12172]
